Organism: Spirodela polyrhiza
Source: MapMan bin assignment (MapMan store resource 545)

Regulatory factor (2):
spipo0g0045000, spipo9g0016900

Regulatory factor (4):
spipo0g0041700, spipo14g0018300, spipo4g0006100, spipo8g0020200

MapMan bin: Photosynthesis > photophosphorylation > photosystem II > photosynthetic acclimation > thylakoid grana stacking
Identifier: 1.1.1.5.4
Parent bin: Photosynthesis > photophosphorylation > photosystem II > photosynthetic acclimation
Child terms with annotated genes: Photosynthesis > photophosphorylation > photosystem II > photosynthetic acclimation > thylakoid grana stacking > regulatory factor (RIQ) (2); Photosynthesis > photophosphorylation > photosystem II > photosynthetic acclimation > thylakoid grana stacking > regulatory factor (CURT) (4)
